Pentose and glucuronate interconversion in Chryseobacterium takakiae

Class: Carbohydrate metabolism. Proteins placed by automatic annotation (unreviewed entries).

Member: glucuronate isomerase (EC 5.3.1.12). Genes: uxaC (SAMN05444408_12033, A0A1M5BM10)
  D-glucuronate = D-fructuronate [RHEA:13049]
  aldehydo-D-galacturonate = keto-D-tagaturonate [RHEA:27702]
Member: mannonate dehydratase (EC 4.2.1.8). Genes: uxuA (SAMN05444408_101449, A0A1M4TLV8)
  D-mannonate = 2-dehydro-3-deoxy-D-gluconate + H2O [RHEA:20097]
